# Cyanoamino acid metabolism - Leptolinea sp. HRD-7
KEGG pathway lek00460
Organism: Leptolinea sp. HRD-7 (Prokaryotes > Bacteria > Chloroflexota > Leptolinea)
The steps and any description are KEGG's general ones. This genome's genes are matched to them by orthology.
Class: Metabolism > Metabolism of other amino acids

[Reactions]
* Dhurrin => (S)-4-Hydroxymandelonitrile. Dhurrin + H2O <=> (S)-4-Hydroxymandelonitrile + beta-D-Glucose (R10035, EC 3.2.1.21). Catalysed by beta-glucosidase: hrd7_18270; beta-glucosidase: hrd7_31830, hrd7_22730.
* Prunasin => Mandelonitrile. Prunasin + H2O <=> Mandelonitrile + D-Glucose (R02558, EC 3.2.1.21). Catalysed by beta-glucosidase: hrd7_18270; beta-glucosidase: hrd7_31830, hrd7_22730.
* Amygdalin => Prunasin. Prunasin + D-Glucose <=> Amygdalin + H2O (R02985, EC 3.2.1.21). Catalysed by beta-glucosidase: hrd7_18270; beta-glucosidase: hrd7_31830, hrd7_22730.
* Lotaustralin => (2R)-2-Hydroxy-2-methylbutanenitrile. Lotaustralin + H2O <=> (2R)-2-Hydroxy-2-methylbutanenitrile + beta-D-Glucose (R10039, EC 3.2.1.21). Catalysed by beta-glucosidase: hrd7_18270; beta-glucosidase: hrd7_31830, hrd7_22730.
* Linamarin => Acetone cyanohydrin. Linamarin + H2O <=> Acetone cyanohydrin + beta-D-Glucose (R10040, EC 3.2.1.21). Catalysed by beta-glucosidase: hrd7_18270; beta-glucosidase: hrd7_31830, hrd7_22730.
